Organism: Actinomadura logoneensis. Proteins placed by automatic annotation (unreviewed entries).

Sub-pathway: (S)-ureidoglycolate from allantoate (aminidohydrolase route)
Step 1 of 1: allantoicase (EC 3.5.3.4). Genes: alc (DZF91_06910, A0A372JQS4)
  allantoate + H2O = (S)-ureidoglycolate + urea [RHEA:11016]

Pathway: (S)-allantoin degradation (nitrogen metabolism) in Actinomadura logoneensis.
